A KEGG organism pathway
Organism: Lactococcus allomyrinae (Prokaryotes > Bacteria > Bacilli > Lactococcus)
Genes are placed on KEGG's reference pathway by orthology. The organism may not use every step.

Reactions
- Acetyl-CoA => Acetoacetyl-CoA. 2 Acetyl-CoA <=> CoA + Acetoacetyl-CoA (R00238, EC 2.3.1.9). Catalysed by acetyl-CoA C-acetyltransferase: D7I46_05710.
- 2-Phosphoglycolate => Glycolate. 2-Phosphoglycolate + H2O <=> Glycolate + Orthophosphate (R01334, EC 3.1.3.18). Catalysed by phosphoglycolate phosphatase: D7I46_03105.
- Glycine => L-Serine. 5,10-Methylenetetrahydrofolate + Glycine + H2O <=> Tetrahydrofolate + L-Serine (R00945, EC 2.1.2.1). Catalysed by glycine hydroxymethyltransferase: D7I46_00380.
- Glycine => Ammonia. Glycine + Tetrahydrofolate + NAD+ <=> 5,10-Methylenetetrahydrofolate + Ammonia + CO2 + NADH + H+ (R01221, EC 1.4.1.27). Catalysed by dihydrolipoyl dehydrogenase: lpdA (D7I46_10255).
- Acetyl-CoA + Oxaloacetate <=> Citrate. Citrate + CoA <=> Acetyl-CoA + H2O + Oxaloacetate (R00351, EC 2.3.3.1). Catalysed by citrate synthase: D7I46_00635.
- Citrate <=> cis-Aconitate. Citrate <=> cis-Aconitate + H2O (R01325, EC 4.2.1.3). Catalysed by aconitate hydratase: acnA (D7I46_00640).
- cis-Aconitate <=> Isocitrate. Isocitrate <=> cis-Aconitate + H2O (R01900, EC 4.2.1.3). Catalysed by aconitate hydratase: acnA.
- L-Glutamate => L-Glutamine. ATP + L-Glutamate + Ammonia <=> ADP + Orthophosphate + L-Glutamine (R00253, EC 6.3.1.2). Catalysed by glutamine synthetase: glnA (D7I46_09365).
- D-Glycerate => 2-Phospho-D-glycerate. D-Glycerate + ATP <=> 2-Phospho-D-glycerate + ADP (R08572, EC 2.7.1.165). Catalysed by glycerate 2-kinase: D7I46_05360.
- 4-Hydroxy-2-oxoglutarate <=> Pyruvate + Glyoxylate (R00470, EC 4.1.3.42). Catalysed by 2-dehydro-3-deoxyphosphogluconate aldolase / (4S)-4-hydroxy-2-oxoglutarate aldolase: eda (D7I46_05995).

Name of this pathway: Glyoxylate and dicarboxylate metabolism - Lactococcus allomyrinae
KEGG pathway lact00630
Class: Metabolism > Carbohydrate metabolism
